1-deoxy-D-xylulose 5-phosphate biosynthesis in Aquabacterium lacunae

Class: Metabolic intermediate biosynthesis. Proteins placed by automatic annotation (unreviewed entries).

Sub-pathway: 1-deoxy-D-xylulose 5-phosphate from D-glyceraldehyde 3-phosphate and pyruvate
Step 1 of 1: 1-deoxy-D-xylulose-5-phosphate synthase (EC 2.2.1.7). Genes: dxs (EYS42_10620, A0A4Q9H2K8)
  D-glyceraldehyde 3-phosphate + pyruvate + H(+) = 1-deoxy-D-xylulose 5-phosphate + CO2 [RHEA:12605]
